Cell wall organisation > lignin > monolignol biosynthesis > Cyt-P450 hydroxylase electron supply > NADPH:cytochrome P450 reductase (CPR)
Setaria italica, MapMan bin assignment (PLAZA 5.0)

Identifier: 21.6.1.10.1
Parent bin: Cell wall organisation > lignin > monolignol biosynthesis > Cyt-P450 hydroxylase electron supply

Genes assigned to this bin (3):
- Seita.3G033700
- Seita.6G091300
- Seita.2G305900
